# O-Antigen nucleotide sugar biosynthesis - Alkalihalobacillus phoenicis
KEGG pathway aphe00541
Organism: Alkalihalobacillus phoenicis (Prokaryotes > Bacteria > Bacilli > Alkalihalobacillus)
The steps and any description are KEGG's general ones. This genome's genes are matched to them by orthology.
Only part of this genome's gene assignments is listed here.
Class: Metabolism > Glycan biosynthesis and metabolism

Reactions
* N-Acetyl-alpha-D-glucosamine 1-phosphate => UDP-N-acetyl-alpha-D-glucosamine. UTP + N-Acetyl-alpha-D-glucosamine 1-phosphate <=> Diphosphate + UDP-N-acetyl-alpha-D-glucosamine (R00416, EC 2.7.7.23). Catalysed by bifunctional UDP-N-acetylglucosamine pyrophosphorylase / glucosamine-1-phosphate N-acetyltransferase: glmU (AA0017_19000).
